Galactose metabolism in Marinobacter persicus

Class: Carbohydrate metabolism. Proteins placed by automatic annotation (unreviewed entries).

Member: UDP-glucose 4-epimerase (EC 5.1.3.2). Genes: SAMN05216429_105105 (A0A1I3TSV5)
  UDP-alpha-D-glucose = UDP-alpha-D-galactose [RHEA:22168]
